GDP-alpha-D-mannose biosynthesis in Marisediminitalea lipolytica

Class: Nucleotide-sugar biosynthesis. Proteins placed by automatic annotation (unreviewed entries).

Sub-pathway: GDP-alpha-D-mannose from alpha-D-mannose 1-phosphate (GTP route)
Step 1 of 1: mannose-1-phosphate guanylyltransferase (EC 2.7.7.13). Genes: BFC17_16130 (A0A1E8FGJ4)
  alpha-D-mannose 1-phosphate + GTP + H(+) = GDP-alpha-D-mannose + diphosphate [RHEA:15229]
